Ribosome 30S subunit in Effusibacillus dendaii skT53

Genome GCF_015097055.1 (Bacilli); 21 of 21 orthologous groups present.

- RpsA, Ribosomal protein S1 (COG0539): skT53_RS01755 (WP_200759498.1, 389 aa)
- RpsB, Ribosomal protein S2 (COG0052): skT53_RS01370 (WP_200759433.1, 237 aa)
- RpsC, Ribosomal protein S3 (COG0092): skT53_RS11920 (WP_200757203.1, 222 aa)
- RpsD, Ribosomal protein S4 or related protein (COG0522): skT53_RS11810 (WP_200757149.1, 208 aa)
- RpsE, Ribosomal protein S5 (COG0098): skT53_RS11865 (WP_200757177.1, 165 aa)
- RpsF, Ribosomal protein S6 (COG0360): skT53_RS09095 (WP_200760743.1, 95 aa)
- RpsG, Ribosomal protein S7 (COG0049): skT53_RS11970 (WP_200757234.1, 156 aa)
- RpsH, Ribosomal protein S8 (COG0096): skT53_RS11880 (WP_200757182.1, 132 aa)
- RpsI, Ribosomal protein S9 (COG0103): skT53_RS11785 (WP_200757137.1, 130 aa)
- RpsJ, Ribosomal protein S10 (COG0051): skT53_RS11955 (WP_200757222.1, 102 aa)
- RpsK, Ribosomal protein S11 (COG0100): skT53_RS11815 (WP_200757153.1, 137 aa)
- RpsL, Ribosomal protein S12 (COG0048): skT53_RS11975 (WP_200757236.1, 139 aa)
- RpsM, Ribosomal protein S13 (COG0099): skT53_RS11820 (WP_200757161.1, 122 aa)
- RpsN, Ribosomal protein S14 (COG0199): skT53_RS11885 (WP_096181005.1, 61 aa)
- RpsO, Ribosomal protein S15P/S13E (COG0184): skT53_RS01475 (WP_200759454.1, 89 aa)
- RpsP, Ribosomal protein S16 (COG0228): skT53_RS00745 (WP_200759321.1, 87 aa)
- RpsQ, Ribosomal protein S17 (COG0186): skT53_RS11905 (WP_200757195.1, 88 aa)
- RpsR, Ribosomal protein S18 (COG0238): skT53_RS09100 (WP_200760744.1, 78 aa)
- RpsS, Ribosomal protein S19 (COG0185): skT53_RS11930 (WP_200757213.1, 92 aa)
- RpsT, Ribosomal protein S20 (COG0268): skT53_RS18210 (WP_200759178.1, 88 aa)
- RpsU, Ribosomal protein S21 (COG0828): skT53_RS06220 (WP_200760250.1, 58 aa)
